One subsystem of EMBL GEMs Desulfovibrio fructosivorans JJ, a genome-scale metabolic model of Desulfovibrio fructosivorans JJ: 12 reactions and 7 genes.
The model file names no subsystems; reactions are grouped by the subsystem or pathway that their identifiers have in BiGG, VMH, KEGG or MetaCyc, so a group may be only a fragment of its pathway.

reaction | equation | compartment | EC | gene rule | PMID
N-Acetylneuraminate pyruvate-lyase | N-Acetyl-D-mannosamine + H2O + Phosphoenolpyruvate → N-Acetylneuraminate + Phosphate | cytosol | 2.5.1.56 | WP_081458471.1 | -
Murein D,D-carboxypeptidase (murein5p3p) (periplasm) | H2O + Two linked disacharide pentapeptide and tripeptide murein units (uncrosslinked, middle of chain) → D-Alanine + Two linked disacharide tetrapeptide and tripeptide murein units (uncrosslinked, middle of chain) | periplasm | 3.4.16.4 | WP_005995091.1 | -
Murein polymerizing transglycosylase | 2 Undecaprenyl-diphospho-N-acetylmuramoyl-(N-acetylglucosamine)-L-ala-D-glu-meso-2,6-diaminopimeloyl-D-ala-D-ala [cytosol] → 2 H+ [cytosol] + 2 Undecaprenyl diphosphate [cytosol] + Two linked disacharide pentapeptide murein units (uncrosslinked, middle of chain) [periplasm] | several | - | WP_005991813.1 or WP_005995537.1 or WP_005996109.1 or (WP_005992513.1 and WP_005996109.1) | -
Murein crosslinking transpeptidase 1A:(A2pm->D-ala) (periplasm) | Two linked disacharide pentapeptide murein units (uncrosslinked, middle of chain) → D-Alanine + Two disacharide linked murein units, pentapeptide crosslinked tetrapeptide (A2pm->D-ala) (middle of chain) | periplasm | - | WP_005990491.1 | -
Murein D,D-carboxypeptidase (murein5px4p) (periplasm) | H2O + Two disacharide linked murein units, pentapeptide crosslinked tetrapeptide (A2pm->D-ala) (middle of chain) → D-Alanine + Two disacharide linked murein units, tetrapeptide corsslinked tetrapeptide (A2pm->D-ala) (middle of chain) | periplasm | 3.4.16.4 | WP_005995091.1 | -
Murein crosslinking transpeptidase 1B:(A2pm->A2pm) (periplasm) | Two linked disacharide pentapeptide murein units (uncrosslinked, middle of chain) → D-Alanyl-D-alanine + Two disacharide linked murein units, pentapeptide corsslinked tripeptide (A2pm->A2pm) (middle of chain) | periplasm | - | WP_005990491.1 | -
Murein L,D-carboxypeptidase (murein5px3p) (periplasm) | H2O + Two disacharide linked murein units, pentapeptide corsslinked tripeptide (A2pm->A2pm) (middle of chain) → D-Alanyl-D-alanine + Two disacharide linked murein units, tripeptide crosslinked tripeptide (A2pm->A2pm) (middle of chain) | periplasm | 3.4.17.13 | - | -
Murein D,D-carboxypeptidase (murein5p5p) (periplasm) | H2O + Two linked disacharide pentapeptide murein units (uncrosslinked, middle of chain) → D-Alanine + Two linked disacharide pentapeptide and tetrapeptide murein units (uncrosslinked, middle of chain) | periplasm | 3.4.16.4 | WP_005995091.1 | -
Murein D,D-carboxypeptidase (murein5p4p) (periplasm) | H2O + Two linked disacharide pentapeptide and tetrapeptide murein units (uncrosslinked, middle of chain) → D-Alanine + Two linked disacharide tetrapeptide murein units (uncrosslinked, middle of chain) | periplasm | 3.4.16.4 | WP_005995091.1 | -
Murein polymerizing transglycosylase 2 (three linked units) | Undecaprenyl-diphospho-N-acetylmuramoyl-(N-acetylglucosamine)-L-ala-D-glu-meso-2,6-diaminopimeloyl-D-ala-D-ala [cytosol] + Two linked disacharide pentapeptide murein units (uncrosslinked, middle of chain) [periplasm] → H+ [cytosol] + Undecaprenyl diphosphate [cytosol] + Three linked disacharide pentapeptide murein units (uncrosslinked, middle of chain) [periplasm] | several | - | WP_005996109.1 or (WP_005992513.1 and WP_005996109.1) | -
Murein crosslinking transpeptidase 1A:(A2pm->D-ala) (periplasm) | Three linked disacharide pentapeptide murein units (uncrosslinked, middle of chain) → 2 D-Alanine + Three disacharide linked murein units (pentapeptide crosslinked tetrapeptide (A2pm->D-ala) tetrapeptide corsslinked tetrapeptide (A2pm->D-ala)) (middle of chain) | periplasm | - | WP_005990491.1 | -
Murein D,D-carboxypeptidase (murein5px4px4p) (periplasm) | H2O + Three disacharide linked murein units (pentapeptide crosslinked tetrapeptide (A2pm->D-ala) tetrapeptide corsslinked tetrapeptide (A2pm->D-ala)) (middle of chain) → D-Alanine + Three disacharide linked murein units (tetrapeptide crosslinked tetrapeptide (A2pm->D-ala) & tetrapeptide corsslinked tetrapeptide (A2pm->D-ala)) (middle of chain) | periplasm | 3.4.16.4 | WP_005995091.1 | -

Genes: WP_081458471.1, WP_005990491.1, WP_005995091.1, WP_005991813.1, WP_005995537.1, WP_005996109.1, WP_005992513.1

Subsystem: Murein Biosynthesis